Nucleotide excision repair - Aeromonas simiae
KEGG pathway asim03420
Organism: Aeromonas simiae (Prokaryotes > Bacteria > other Gammaproteobacteria > Aeromonas)
Projected from a reference pathway through KEGG orthologs, so not all of it need apply to this organism.
Class: Genetic Information Processing > Replication and repair

## Genes
  FE240_06640: transcription-repair coupling factor [K03723; EC 5.6.2.4]
  uvrA (FE240_15890): excinuclease ABC subunit UvrA [K03701]
  uvrB (FE240_09175): excinuclease ABC subunit UvrB [K03702]
  uvrC (FE240_08880): excinuclease ABC subunit UvrC [K03703]
  uvrD (FE240_16600): DNA helicase II [K03657; EC 5.6.2.4]
  polA (FE240_18900): DNA polymerase I [K02335; EC 2.7.7.7]
  ligA (FE240_03280): NAD-dependent DNA ligase LigA [K01972; EC 6.5.1.2]
